Organism: Lotus japonicus
Source: MapMan bin assignment (MapMan store resource 543)

Genes assigned to this bin (1):
- lotjagi1g1v0459100

MapMan bin: Coenzyme metabolism > prenylquinone biosynthesis > ubiquinone biosynthesis > 4-hydroxybenzoate:polyprenyl diphosphate transferase (COQ2)
Identifier: 7.8.3.1
Parent bin: Coenzyme metabolism > prenylquinone biosynthesis > ubiquinone biosynthesis
